MapMan bin: Enzyme classification > EC_1 oxidoreductases > EC_1.13 oxidoreductase acting on single donor with incorporation of molecular oxygen (oxygenase)
Species: Marchantia polymorpha
Database: MapMan bin assignment (PLAZA 5.0)
Identifier: 50.1.12
Parent bin: Enzyme classification > EC_1 oxidoreductases

Genes assigned to this bin (15):
Mapoly0006s0130, Mapoly0023s0182, Mapoly0026s0145, Mapoly0026s0148, Mapoly0028s0085, Mapoly0055s0019, Mapoly0063s0014, Mapoly0063s0050, Mapoly0064s0034, Mapoly0079s0056, Mapoly0083s0028, Mapoly0106s0031, Mapoly0191s0014, Mapoly0191s0015, Mapoly0420s0001
